# Cholesterol metabolism - Herpailurus yagouaroundi (jaguarundi)
KEGG pathway pyu04979
Organism: Herpailurus yagouaroundi (jaguarundi) (Eukaryotes > Animals > Mammals > Carnivora)
The steps and any description are KEGG's general ones. This genome's genes are matched to them by orthology.
Class: Organismal Systems > Digestive system

Interactions and regulation (reference wiring, genes placed by orthology)
  APOC2 activates LPL.
  121034775 [ABCA1] binds APOA1.
  APOA1 activates LCAT.
  APOC1/121029183 [APOC1] activates LCAT.
  APOH activates LPL.
  ANGPTL8 activates ANGPTL3/ANGPTL4.
  ANGPTL3/ANGPTL4 inhibits LPL.
  APOA1 binds 121034775 [ABCA1].
  APOB binds SORT1 and LDLR.
  LDLRAP1 binds LDLR.
  APOE binds LRP1/LRP2.
  LRPAP1 inhibits LRP1/LRP2.
  MYLIP ubiquitinates LDLR.
  STARD3 binds VAPA/VAPB.
  NPC1 binds OSBPL5.
  STARD3 binds VDAC1/VDAC2/VDAC3.
  VDAC1/VDAC2/VDAC3 binds TSPO2/TSPO.
  TSPO2/TSPO binds VDAC1/VDAC2/VDAC3.
  VDAC1/VDAC2/VDAC3 binds STAR.
  SORT1 binds APOB.

Genes
  CYP27A1 (121031077): cholestanetriol 26-monooxygenase [K00488; EC 1.14.15.15]
  CYP7A1 (121038236): cholesterol 7alpha-monooxygenase [K00489; EC 1.14.14.23]
  SOAT1 (121011872): sterol O-acyltransferase 1 [K00637; EC 2.3.1.26]
  SOAT2 (121038507): sterol O-acyltransferase 2 isoform X1 [K00637; EC 2.3.1.26]
  LCAT (121045479): lecithin-cholesterol acyltransferase [K00650; EC 2.3.1.43]
  LIPA (121016590): lysosomal acid lipase/cholesteryl ester hydrolase [K01052; EC 3.1.1.13]
  LPL (121039907): lipoprotein lipase isoform X1 [K01059; EC 3.1.1.34]
  APOE (121018585): apolipoprotein E [K04524]
  LRP1 (121040083): prolow-density lipoprotein receptor-related protein 1 [K04550]
  121034775: phospholipid-transporting ATPase ABCA1 isoform X1 [K05641]
  ABCB11 (121030660): bile salt export pump isoform X1 [K05664]
  ABCG5 (121016363): ATP-binding cassette sub-family G member 5 [K05683]
  ABCG8 (121016362): ATP-binding cassette sub-family G member 8 [K05684]
  TSPO2 (121029417): translocator protein 2 [K05770]
  TSPO (121040218): translocator protein [K05770]
  VDAC1 (121010701): voltage-dependent anion-selective channel protein 1 [K05862]
  VAPA (121033192): vesicle-associated membrane protein-associated protein A isoform X1 [K06096]
  LRP2 (121030662): low-density lipoprotein receptor-related protein 2 isoform X1 [K06233]
  CD36 (121028799): platelet glycoprotein 4 [K06259]
  APOA1 (121035437): apolipoprotein A-I [K08757]
  APOA2 (121015481): apolipoprotein A-II [K08758]
  APOC3 (121035434): apolipoprotein C-III [K08759]
  APOA4 (121035433): apolipoprotein A-IV [K08760]
  PLTP (121012102): phospholipid transfer protein [K08761]
  ANGPTL4 (121013884): angiopoietin-related protein 4 [K08767]
  MYLIP (121020612): E3 ubiquitin-protein ligase MYLIP isoform X1 [K10637; EC 2.3.2.27]
  VAPB (121019923): vesicle-associated membrane protein-associated protein B\/C [K10707]
  NPC1 (121033086): NPC intracellular cholesterol transporter 1 isoform X1 [K12385]
  SORT1 (121027622): sortilin isoform X1 [K12388]
  LDLR (121013997): low-density lipoprotein receptor isoform X1 [K12473]
  LDLRAP1 (121023418): LOW QUALITY PROTEIN: low density lipoprotein receptor adapter protein 1 [K12474]
  NPC2 (121032045): NPC intracellular cholesterol transporter 2 [K13443]
  SCARB1 (121010123): scavenger receptor class B member 1 [K13885]
  NCEH1 (121034001): neutral cholesterol ester hydrolase 1 [K14349; EC 3.1.1.-]
  APOB (121044176): apolipoprotein B-100 [K14462]
  VDAC2 (121036822): voltage-dependent anion-selective channel protein 2 [K15040]
  VDAC3 (121012552): voltage-dependent anion-selective channel protein 3 isoform X1 [K15041]
  STAR (121019179): steroidogenic acute regulatory protein, mitochondrial [K16931]
  APOH (121015315): beta-2-glycoprotein 1 [K17305]
  OSBPL5 (121023879): oxysterol-binding protein-related protein 5 isoform X1 [K20464]
  LIPC (121041771): hepatic triacylglycerol lipase [K22283; EC 3.1.1.3]
  LIPG (121032939): endothelial lipase isoform X1 [K22284; EC 3.1.1.3]
  APOC1 (121018587): apolipoprotein C-I [K22286]
  121029183: apolipoprotein C-I [K22286]
  APOC2 (121024373): apolipoprotein C-II [K22287]
  ANGPTL3 (121027236): angiopoietin-like 3 [K22288]
  ANGPTL8 (121014001): angiopoietin-like 8 [K22289]
  LRPAP1 (121038959): alpha-2-macroglobulin receptor-associated protein [K22290]
  STARD3 (121044906): stAR-related lipid transfer protein 3 isoform X1 [K22291]
  STARD3NL (121028908): STARD3 N-terminal-like protein [K28800]
